One subsystem of EMBL GEMs Coleofasciculus chthonoplastes PCC 7420, a genome-scale metabolic model of Coleofasciculus chthonoplastes PCC 7420: 10 reactions and 10 genes.
The model file names no subsystems; reactions are grouped by the subsystem or pathway that their identifiers have in BiGG, VMH, KEGG or MetaCyc, so a group may be only a fragment of its pathway.

1. Adenosylhomocysteinase, EC 3.3.1.1
   S-Adenosyl-L-homocysteine + H2O <-> Adenosine + L-Homocysteine  (cytosol)
   Genes: WP_006101399.1

2. Cystathionine beta synthase, EC 4.2.1.22
   L-Homocysteine + L-Serine -> L-Cystathionine + H2O  (cytosol)
   Genes: WP_006104236.1

3. Cystathionine g lyase, EC 4.4.1.1
   L-Cystathionine + H2O -> 2-Oxobutanoate + L-Cysteine + Ammonium  (cytosol)
   Genes: WP_006100500.1

4. Methionine synthase, EC 2.1.1.13
   5-Methyltetrahydrofolate + L-Homocysteine -> H+ + L-Methionine + 5,6,7,8-Tetrahydrofolate  (cytosol)
   Genes: WP_006104477.1

5. Methionine adenosyltransferase, EC 2.5.1.6
   ATP + H2O + L-Methionine -> S-Adenosyl-L-methionine + Phosphate + Diphosphate  (cytosol)
   Genes: WP_006101753.1

6. Cytosine 5 methyltransferase, EC 2.1.1.37
   S-Adenosyl-L-methionine + Cytosine <-> S-Adenosyl-L-homocysteine + H+ + 5-Methylcytosine  (cytosol)
   Genes: WP_006098715.1

7. Methionine oxidation (spontaneous)
   Hydrogen peroxide + L-Methionine -> H2O + L-Methionine Sulfoxide  (cytosol)
   Genes: none (spontaneous)

8. L-methionine-S-oxide reductase, EC 1.8.4.14
   L-Methionine Sulfoxide + Reduced thioredoxin -> H2O + L-Methionine + Oxidized thioredoxin  (cytosol)
   Genes: WP_006106468.1 or (WP_006101852.1 and WP_044210673.1)

9. Methionine oxidation 2 (spontaneous)
   Hydrogen peroxide + L-Methionine -> H2O + L-methionine-R-sulfoxide  (cytosol)
   Genes: none (spontaneous)

10. L-methionine-R-sulfoxide reductase, EC 1.8.4.14
   L-methionine-R-sulfoxide + Reduced thioredoxin -> H2O + L-Methionine + Oxidized thioredoxin  (cytosol)
   Genes: WP_006101300.1 or (WP_006101300.1 and WP_044210673.1)

Genes: WP_006101399.1, WP_006100500.1, WP_006104236.1, WP_006098715.1, WP_006101753.1, WP_006104477.1, WP_006106468.1, WP_006101852.1, WP_044210673.1, WP_006101300.1

Subsystem: Methionine Metabolism